Organism: Malikia granosa. Proteins placed by automatic annotation (unreviewed entries).

Sub-pathway: lipid IV(A) from (3R)-3-hydroxytetradecanoyl-[acyl-carrier-protein] and UDP-N-acetyl-alpha-D-glucosamine
Step 1 of 6: acyl-[acyl-carrier-protein]--UDP-N-acetylglucosamine O-acyltransferase (EC 2.3.1.129). Genes: lpxA (C6P64_13985, A0A2S9K257)
  a (3R)-hydroxyacyl-[ACP] + UDP-N-acetyl-alpha-D-glucosamine = a UDP-3-O-[(3R)-3-hydroxyacyl]-N-acetyl-alpha-D-glucosamine + holo-[ACP] [RHEA:67812]
Step 2 of 6: UDP-3-O-acyl-N-acetylglucosamine deacetylase (EC 3.5.1.108). Genes: lpxC (C6P64_14840, A0A2S9K1Q6)
  a UDP-3-O-[(3R)-3-hydroxyacyl]-N-acetyl-alpha-D-glucosamine + H2O = a UDP-3-O-[(3R)-3-hydroxyacyl]-alpha-D-glucosamine + acetate [RHEA:67816]
Step 4 of 6: UDP-2,3-diacylglucosamine diphosphatase (EC 3.6.1.54). Genes: lpxH (C6P64_03770, A0A2S9K7L4)
  UDP-2-N,3-O-bis[(3R)-3-hydroxytetradecanoyl]-alpha-D-glucosamine + H2O = 2-N,3-O-bis[(3R)-3-hydroxytetradecanoyl]-alpha-D-glucosaminyl 1-phosphate + UMP + 2 H(+) [RHEA:25213]
Step 6 of 6: tetraacyldisaccharide 4'-kinase (EC 2.7.1.130). Genes: lpxK (C6P64_14370, A0A2S9K233)
  a lipid A disaccharide + ATP = a lipid IVA + ADP + H(+) [RHEA:67840]

Pathway: lipid IV(A) biosynthesis (glycolipid biosynthesis) in Malikia granosa.
